Glycolysis in Companilactobacillus alimentarius DSM 20249

Genome GCF_002849895.1 (Bacilli); 11 of 18 orthologous groups present.

- Pgi, Glucose-6-phosphate isomerase (COG0166; EC 5.3.1.9): LA20249_RS00850 (WP_057737829.1, 446 aa)
  alpha-D-glucose 6-phosphate = beta-D-fructose 6-phosphate
- OxdD, Oxalate decarboxylase/archaeal phosphoglucose isomerase (COG2140; EC 5.3.1.9): LA20249_RS02665 (WP_057739864.1, 410 aa)
  alpha-D-glucose 6-phosphate = beta-D-fructose 6-phosphate
- PfkA, 6-phosphofructokinase, ATP- or PPi-dependent (COG0205; EC 2.7.1.11;EC 2.7.1.90): LA20249_RS02320 (WP_057739421.1, 319 aa)
  beta-D-fructose 6-phosphate + ATP = beta-D-fructose 1,6-bisphosphate + ADP + H(+); beta-D-fructose 6-phosphate + diphosphate = beta-D-fructose 1,6-bisphosphate + phosphate + H(+)
- RbsK, 6-phosphofructokinase, ribokinase family (COG0524; EC 2.7.1.11): LA20249_RS02590 (WP_057739517.1, 303 aa), LA20249_RS05920 (WP_057738636.1, 302 aa), LA20249_RS07150 (WP_101836889.1, 339 aa), LA20249_RS07490 (WP_057737211.1, 320 aa)
  beta-D-fructose 6-phosphate + ATP = beta-D-fructose 1,6-bisphosphate + ADP + H(+)
- Fba, Fructose bisphosphate aldolase, class II (COG0191; EC 4.1.2.13): LA20249_RS05730 (WP_057736608.1, 290 aa)
  beta-D-fructose 1,6-bisphosphate = D-glyceraldehyde 3-phosphate + dihydroxyacetone phosphate
- TpiA, Triosephosphate isomerase (COG0149; EC 5.3.1.1): LA20249_RS04870 (WP_057736925.1, 250 aa)
  D-glyceraldehyde 3-phosphate = dihydroxyacetone phosphate
- GapA, Glyceraldehyde-3-phosphate dehydrogenase (COG0057; EC 1.2.1.12): LA20249_RS04880 (WP_057736921.1, 342 aa)
  D-glyceraldehyde 3-phosphate + phosphate + NAD(+) = (2R)-3-phospho-glyceroyl phosphate + NADH + H(+)
- Pgk, 3-phosphoglycerate kinase (COG0126; EC 2.7.2.3): LA20249_RS04875 (WP_057736923.1, 404 aa)
  (2R)-3-phosphoglycerate + ATP = (2R)-3-phospho-glyceroyl phosphate + ADP
- GpmA, Phosphoglycerate mutase, BPG-dependent (COG0588; EC 5.4.2.11): LA20249_RS10165 (WP_057737587.1, 229 aa), LA20249_RS10940 (WP_057739113.1, 224 aa)
  (2R)-2-phosphoglycerate = (2R)-3-phosphoglycerate
- Eno, Enolase (COG0148; EC 4.2.1.11): LA20249_RS04865 (WP_057736927.1, 433 aa)
  (2R)-2-phosphoglycerate = phosphoenolpyruvate + H2O
- PykF, Pyruvate kinase (COG0469; EC 2.7.1.40): LA20249_RS02325 (WP_057739422.1, 589 aa)
  pyruvate + ATP = phosphoenolpyruvate + ADP + H(+)
Not found in this genome: Glk (COG0837), Hxk (COG5026), Pfk2 (COG4809), Fba1 (COG3588), FbaB (COG1830), GpmI (COG0696), ApgM (COG3635)
